IMP biosynthesis via de novo pathway in Janthinobacterium violaceinigrum

Class: Purine metabolism. Proteins placed by automatic annotation (unreviewed entries).

Sub-pathway: IMP from 5-formamido-1-(5-phospho-D-ribosyl)imidazole-4-carboxamide
Step 1 of 1: IMP cyclohydrolase (EC 3.5.4.10); phosphoribosylaminoimidazolecarboxamide formyltransferase (EC 2.1.2.3). Genes: purH (GCN75_22130, A0A6I1IEH1)
  IMP + H2O = 5-formamido-1-(5-phospho-D-ribosyl)imidazole-4-carboxamide [RHEA:18445]
  (6R)-10-formyltetrahydrofolate + 5-amino-1-(5-phospho-beta-D-ribosyl)imidazole-4-carboxamide = 5-formamido-1-(5-phospho-D-ribosyl)imidazole-4-carboxamide + (6S)-5,6,7,8-tetrahydrofolate [RHEA:22192]

Sub-pathway: N(1)-(5-phospho-D-ribosyl)glycinamide from 5-phospho-alpha-D-ribose 1-diphosphate
Step 1 of 2: amidophosphoribosyltransferase (EC 2.4.2.14). Genes: purF (GCN75_02630, A0A6I1IE55)
  5-phospho-beta-D-ribosylamine + L-glutamate + diphosphate = 5-phospho-alpha-D-ribose 1-diphosphate + L-glutamine + H2O [RHEA:14905]
Step 2 of 2: phosphoribosylamine--glycine ligase (EC 6.3.4.13). Genes: purD (GCN75_04750, A0A6I1IF87)
  5-phospho-beta-D-ribosylamine + glycine + ATP = N(1)-(5-phospho-beta-D-ribosyl)glycinamide + ADP + phosphate + H(+) [RHEA:17453]

Sub-pathway: N(2)-formyl-N(1)-(5-phospho-D-ribosyl)glycinamide from N(1)-(5-phospho-D-ribosyl)glycinamide (10-formyl THF route)
Step 1 of 1: phosphoribosylglycinamide formyltransferase 1 (EC 2.1.2.2). Genes: purN (GCN75_15820, A0A6I1I208)
  N(1)-(5-phospho-beta-D-ribosyl)glycinamide + (6R)-10-formyltetrahydrofolate = N(2)-formyl-N(1)-(5-phospho-beta-D-ribosyl)glycinamide + (6S)-5,6,7,8-tetrahydrofolate + H(+) [RHEA:15053]

Sub-pathway: N(2)-formyl-N(1)-(5-phospho-D-ribosyl)glycinamide from N(1)-(5-phospho-D-ribosyl)glycinamide (formate route)
Step 1 of 1: phosphoribosylglycinamide formyltransferase 2 (EC 6.3.1.21). Genes: purT (GCN75_13090, A0A6I1I0V9)
  N(1)-(5-phospho-beta-D-ribosyl)glycinamide + formate + ATP = N(2)-formyl-N(1)-(5-phospho-beta-D-ribosyl)glycinamide + ADP + phosphate + H(+) [RHEA:24829]

Sub-pathway: 5-amino-1-(5-phospho-D-ribosyl)imidazole from N(2)-formyl-N(1)-(5-phospho-D-ribosyl)glycinamide
Step 1 of 2: phosphoribosylformylglycinamidine synthase (EC 6.3.5.3). Genes: purL (GCN75_13275, A0A6I1I7E6)
  N(2)-formyl-N(1)-(5-phospho-beta-D-ribosyl)glycinamide + L-glutamine + ATP + H2O = 2-formamido-N(1)-(5-O-phospho-beta-D-ribosyl)acetamidine + L-glutamate + ADP + phosphate + H(+) [RHEA:17129]
Step 2 of 2: phosphoribosylformylglycinamidine cyclo-ligase (EC 6.3.3.1). Genes: purM (GCN75_21330, A0A6I1HVU4)
  2-formamido-N(1)-(5-O-phospho-beta-D-ribosyl)acetamidine + ATP = 5-amino-1-(5-phospho-beta-D-ribosyl)imidazole + ADP + phosphate + H(+) [RHEA:23032]

Sub-pathway: 5-amino-1-(5-phospho-D-ribosyl)imidazole-4-carboxylate from 5-amino-1-(5-phospho-D-ribosyl)imidazole (N5-CAIR route)
Step 1 of 2: 5-(carboxyamino)imidazole ribonucleotide synthase (EC 6.3.4.18). Genes: purK (GCN75_21510, A0A6I1I5L4)
  5-amino-1-(5-phospho-beta-D-ribosyl)imidazole + hydrogencarbonate + ATP = 5-carboxyamino-1-(5-phospho-D-ribosyl)imidazole + ADP + phosphate + 2 H(+) [RHEA:19317]
Step 2 of 2: 5-(carboxyamino)imidazole ribonucleotide mutase (EC 5.4.99.18). Genes: purE (GCN75_21505, A0A6I1I2X8)
  5-carboxyamino-1-(5-phospho-D-ribosyl)imidazole + H(+) = 5-amino-1-(5-phospho-D-ribosyl)imidazole-4-carboxylate [RHEA:13193]

Sub-pathway: 5-amino-1-(5-phospho-D-ribosyl)imidazole-4-carboxamide from 5-amino-1-(5-phospho-D-ribosyl)imidazole-4-carboxylate
Step 1 of 2: phosphoribosylaminoimidazolesuccinocarboxamide synthase (EC 6.3.2.6). Genes: purC (GCN75_21500, A0A6I1HW40)
  5-amino-1-(5-phospho-D-ribosyl)imidazole-4-carboxylate + L-aspartate + ATP = (2S)-2-[5-amino-1-(5-phospho-beta-D-ribosyl)imidazole-4-carboxamido]succinate + ADP + phosphate + 2 H(+) [RHEA:22628]
Step 2 of 2: adenylosuccinate lyase (EC 4.3.2.2). Genes: purB (GCN75_08535, A0A6I1IDR0)
  (2S)-2-[5-amino-1-(5-phospho-beta-D-ribosyl)imidazole-4-carboxamido]succinate = 5-amino-1-(5-phospho-beta-D-ribosyl)imidazole-4-carboxamide + fumarate [RHEA:23920]
  N(6)-(1,2-dicarboxyethyl)-AMP = fumarate + AMP [RHEA:16853]

Sub-pathway: formate from 10-formyl-5,6,7,8-tetrahydrofolate
Step 1 of 1: formyltetrahydrofolate deformylase (EC 3.5.1.10). Genes: purU (GCN75_10720, A0A6I1I1J1)
  (6R)-10-formyltetrahydrofolate + H2O = (6S)-5,6,7,8-tetrahydrofolate + formate + H(+) [RHEA:19833]
